Organism: Daucus carota subsp. Sativus
Source: CarrotCyc enzyme list, placed on PMN pathways by enzyme name (computationally predicted pathway/genome database)

Reaction steps:
1. a [glycerolipid]-linoleate + 2 reduced ferredoxin [iron-sulfur] cluster + dioxygen + 2 H+ => a [glycerolipid]-α-linolenate + 2 oxidized ferredoxin [iron-sulfur] cluster + 2 H2O (EC 1.14.19.35)
   enzyme: linolenoyl-lipid 15-desaturase, encoded by DCAR_005886, DCAR_018697, DCAR_032249
2. a [glycerolipid]-linoleate + 2 ferrocytochrome b5 + dioxygen + 2 H+ => a [glycerolipid]-α-linolenate + 2 ferricytochrome b5 + 2 H2O (EC 1.14.19.25)
   enzyme: linolenoyl-lipid 15-desaturase, encoded by DCAR_005886, DCAR_018697, DCAR_032249

Genes (3): DCAR_005886, DCAR_018697, DCAR_032249

This is the pathway α-linolenate biosynthesis I (plants and red algae)

Identifier: PWY-5997
Pathway class: α-Linolenate Biosynthesis
Linked pathways: a [glycerolipid]-α-linolenate -> arachidonate biosynthesis I (6-desaturase, lower eukaryotes)
Evidence in the reference record: computational

Summary (from the reference record of this pathway):
General Background α-linolenate (often refferred to as simply linolenate) is a polyunsaturated fatty acid (18:3) that is an important constituent of plant membranes. It is also known as an ω-3 fatty acid, referring to the position of the first double bond from the methyl end of the fatty acid. Seed oils are the richest sources of α-linolenate, especially those of rapeseed (canola), soybeans, walnuts, flaxseed (Linseed), perilla, chia and hemp. It is also common in the lipids that are found in thylakoid membranes in the green leaves of broadleaf plants, and in cyanobacteria and alga [PMID 4621688, 414660]. α-linolenate is an essential fatty acid for animals, and is considered an essential dietary requirement for all mammals. About This Pathway In all plant tissues, the major glycerolipids are first synthesized using only palmityl (16:0) and oleoyl (18:1) acyl groups, the products of the plastidic saturated fatty acid synthesis (see palmitate biosynthesis II (bacteria and plants), stearate biosynthesis II (plants) and oleate biosynthesis I (plants)). Subsequent desaturation of the fatty acids to the highly unsaturated forms typical of the membranes of plant cells is carried while they are already attached to lipids. Most of the oleoyl-[acp] is released from the [acp]-moiety and exported from the plastid to the endoplasmic reticulum (ER), and is converted to oleoyl-CoA in the process by the plastidic acyl-CoA synthetase. The oleoyl-CoA is incorporated into lipids, forming a 1,2-diacyl-sn-glycerol-3-phosphate, a diacylglycerol, and a phosphatidylcholine. Further desaturation of the oleoyl groups to linoleoyl groups in the ER occurrs while incorporated into lipids. The first step, which produces a lipid linoleoyl group, is catalyzed by the fatty acyl Δ15 desaturase (endoplasmic reticulum), encoded by the FAD2 gene. The second step, which produces a lipid α-linolenoyl group, is catalyzed by the FAD3-encoded fatty acyl Δ15 desaturase (endoplasmic reticulum). A smaller portion of the oleoyl-[acp] molecules can be incorporated into a 1,2-diacyl-sn-glycerol-3-phosphate and a diacylglycerol within the chloroplast. In this case, the desaturation to a lipid linoleoyl group occurs by a plastidic desaturase, which is encoded by the FAD6 gene, and further desaturation into a lipid α-linolenoyl group is catalyzed by two plastidic desaturases, encoded by the FAD7 and FAD8 genes [PMID 12232435, 11814526].
